AGORA2 Actinomyces ihuae DSM 100538: Tyrosine metabolism
Organism: Actinomyces ihuae DSM 100538
4 reactions and 4 genes.

- 5-Carboxymethyl-2-hydroxymuconate <-> 5-Carboxy-2-oxohept-3-enedioate in the cytosol. 5 carboxymethyl 2 hydroxymuconate delta isomerase (EC 5.3.3.10), encoded by GCF_001457875__.RAST.CDS.334.
- L-Arogenate + NAD+ <-> CO2 + NADH + L-tyrosine in the cytosol. Arogenate dehydrogenase (NAD+) (EC 1.3.1.43), encoded by GCF_001457875__.RAST.CDS.778.
- L-Arogenate + NADP+ <-> CO2 + NADPH + L-tyrosine in the cytosol. Arogenate dehydrogenase (NADP+) (EC 1.3.1.78), encoded by GCF_001457875__.RAST.CDS.778.
- 2-Oxoglutarate + L-tyrosine <-> 3-(4-hydroxyphenyl)pyruvate + L-glutamate in the cytosol. Tyrosine Transaminase (EC 2.6.1.1, 2.6.1.5, 2.6.1.57, 2.6.1.9), encoded by GCF_001457875__.RAST.CDS.1312 or GCF_001457875__.RAST.CDS.534.

Genes: GCF_001457875__.RAST.CDS.334, GCF_001457875__.RAST.CDS.778, GCF_001457875__.RAST.CDS.1312, GCF_001457875__.RAST.CDS.534